Organism: Mycoplasma amphoriforme A39. Proteins placed by automatic annotation (unreviewed entries).

Sub-pathway: UMP from uracil
Step 1 of 1: uracil phosphoribosyltransferase (EC 2.4.2.9). Genes: upp (MAMA39_05850, A0A292IJH0)
  UMP + diphosphate = 5-phospho-alpha-D-ribose 1-diphosphate + uracil [RHEA:13017]

Pathway: UMP biosynthesis via salvage pathway (pyrimidine metabolism) in Mycoplasma amphoriforme A39.
